Upstream protein: Ucn
Organism: Rattus norvegicus (translated from human by orthology)
Modification: phosphorylation
Evidence: text mining, prediction, high-throughput screens or automatic expansion of pathway diagrams; not curated as such by hand; the effect may be indirect
Protein name: Urocortin

Proteins and sites reported downstream:
- Stat3: Tyr705 [REACH, Sparser; PMID 24069562, 27832152, 31073117]; Ser727 [REACH, Sparser; PMID 27832152, 31073117]